KCNQ4: predicted functional interactions
Reactome functional interaction network. Organism: Homo sapiens.

KCNQ4 has a predicted functional interaction (classifier score) with KCNA6 (0.89), KCNG1 (0.89), KCNG3 (0.91), KCNQ3 (0.89), KCNQ5 (0.91), KCNS1 (0.91).